# Photosynthesis > calvin cycle > ribulose-1,5-bisphosphat carboxylase/oxygenase (RuBisCo) activity > RuBisCo assembly > assembly factor (RAF2)

Organism: Phyllostachys edulis
Source: MapMan bin assignment (PLAZA 5.0)

Genes assigned to this bin (1):
- PH02Gene34835

Identifier: 1.2.1.2.6
Parent bin: Photosynthesis > calvin cycle > ribulose-1,5-bisphosphat carboxylase/oxygenase (RuBisCo) activity > RuBisCo assembly
